# tricuspid valve insufficiency

Organism: Mus musculus
Source: Rat Genome Database disease ontology annotations
Evidence codes: ISO sequence orthology

A tricuspid valve disease that is characterized by failure of the heart's tricuspid valve to close properly during systole. As a result, with each heart beat, blood is pumped out from the right side of the heart in the opposite direction to normal.

Genes annotated directly (17):
- Actb (actin, beta): ISO from ClinVar
- Creld1 (cysteine-rich with EGF-like domains 1): ISO from ClinVar PMID:25741868
- Dmd (dystrophin, muscular dystrophy): ISO from ClinVar PMID:16770791
- Dync2h1 (dynein cytoplasmic 2 heavy chain 1): ISO from ClinVar PMID:19442771
- Fbn1 (fibrillin 1): ISO from ClinVar PMID:10874320
- Gata4 (GATA binding protein 4): ISO from ClinVar PMID:18055909
- Lztr1 (leucine-zipper-like transcriptional regulator, 1): ISO from ClinVar PMID:25741868
- Notch2 (notch 2): ISO from ClinVar PMID:25741868
- Nus1 (NUS1 dehydrodolichyl diphosphate synthase subunit): ISO from ClinVar PMID:25741868
- Ptpn11 (protein tyrosine phosphatase, non-receptor type 11): ISO from ClinVar PMID:11992261
- Rbm20 (RNA binding motif protein 20): ISO from ClinVar PMID:25741868
- Slc12a2 (solute carrier family 12, member 2): ISO from ClinVar PMID:25741868
- Snrnp200 (small nuclear ribonucleoprotein 200 (U5)): ISO from ClinVar
- Spop (speckle-type BTB/POZ protein): ISO from ClinVar PMID:25741868
- Tab2 (TGF-beta activated kinase 1/MAP3K7 binding protein 2): ISO from ClinVar PMID:25741868
- Tgfbr2 (transforming growth factor, beta receptor II): ISO from ClinVar PMID:18781618
- Tmem70 (transmembrane protein 70): ISO from ClinVar PMID:17576681

Identifier: DOID:4080
Synonyms: tricuspid incompetence; tricuspid regurgitation; tricuspid valve incompetence; tricuspid valve regurgitation
Parent terms: is a tricuspid valve disease
